Organism: Utricularia gibba
Source: MapMan bin assignment (PLAZA 5.0)

Genes assigned to this bin (1):
- unitig_37.g12874

MapMan bin: Protein homeostasis > ubiquitin-proteasome system > 26S proteasome > 20S core particle > alpha-type components > component alpha type-1
Identifier: 19.2.5.1.1.1
Parent bin: Protein homeostasis > ubiquitin-proteasome system > 26S proteasome > 20S core particle > alpha-type components
